Has2
Organism: Mus musculus (translated from human by orthology)
Identifier: P70312
Protein name: Hyaluronan synthase 2

Regulation collected from pathway and interaction resources:
- Prkaa2 (5'-AMP-activated protein kinase catalytic subunit alpha-2) inhibits Has2 [PhosphoSite, SIGNOR, iPTMnet; PMID 30394292, 21228273]
- Hmmr (Hyaluronan mediated motility receptor) acts on Has2 [HPMR, Ramilowski2015; PMID 1376732]
- Rarg (Retinoic acid receptor gamma) activates Has2 [SPIKE; PMID 15722343]
- Sp1 activates Has2 [SPIKE; PMID 16603733]
- Sp3 (Transcription factor Sp3) activates Has2 [SPIKE; PMID 16603733]
- Signalling regulators without a cited paper, each activates Has2: Gdf9 [Wang]
- Sp1 represses transcription of Has2 [ExTRI, GEREDB, NTNU.Curated, TRRUST, DoRothEA confidence D; PMID 16603733, 21795679]
- Gli1 (Transcription activator GLI1) induces transcription of Has2 [Pavlidis2021; PMID 23313125]
- Hnf4g induces transcription of Has2 [ExTRI, GOA, SIGNOR; PMID 23896584]
- Myc (Myc proto-oncogene protein) induces transcription of Has2 [TFactS; PMID 11085504]
- Pax6 (Paired box protein Pax-6) induces transcription of Has2 [ExTRI, NTNU.Curated; PMID 23342162]
- Sp3 (Transcription factor Sp3) induces transcription of Has2 [ExTRI, GEREDB, NTNU.Curated; PMID 16603733]
- Yy1 (Transcriptional repressor protein YY1) represses transcription of Has2 [ExTRI, NTNU.Curated, TRRUST, DoRothEA confidence D; PMID 21795679]
- Transcription factors without a cited paper, each regulates transcription of Has2: Rarg [TFe, DoRothEA confidence A]
- Phosphorylation at Thr110 by Prkaa2 [PhosphoSite, SIGNOR; PMID 21228273]